Valine, leucine and isoleucine biosynthesis - Comamonas squillarum
KEGG pathway csqu00290
Organism: Comamonas squillarum (Prokaryotes > Bacteria > Betaproteobacteria > Comamonas)
Derived from the reference map by orthology, which does not show that the pathway is active here.
Only part of this genome's gene assignments is listed here.
Class: Metabolism > Amino acid metabolism

## Valine/isoleucine biosynthesis, pyruvate => valine / 2-oxobutanoate => isoleucine (module M00019, complete in this genome)
1) Pyruvate => (S)-2-Acetolactate. (S)-2-Acetolactate + CO2 <=> 2 Pyruvate (R00226, EC 2.2.1.6). Catalysed by acetolactate synthase I/II/III large subunit: N4T19_00810; acetolactate synthase I/III small subunit: ilvN (N4T19_00815).
2) (S)-2-Acetolactate <=> 3-Hydroxy-3-methyl-2-oxobutanoic acid (R05071, EC 1.1.1.86). Catalysed by ketol-acid reductoisomerase: ilvC (N4T19_00820).
3) 3-Hydroxy-3-methyl-2-oxobutanoic acid <=> (R)-2,3-Dihydroxy-3-methylbutanoate. (R)-2,3-Dihydroxy-3-methylbutanoate + NADP+ <=> 3-Hydroxy-3-methyl-2-oxobutanoic acid + NADPH + H+ (R04440, EC 1.1.1.86). Catalysed by ketol-acid reductoisomerase: ilvC.
Alternative to steps 2-3: (S)-2-Acetolactate => (R)-2,3-Dihydroxy-3-methylbutanoate. (R)-2,3-Dihydroxy-3-methylbutanoate + NADP+ <=> (S)-2-Acetolactate + NADPH + H+ (R04439, EC 1.1.1.86). Catalysed by ketol-acid reductoisomerase: ilvC.
4) (R)-2,3-Dihydroxy-3-methylbutanoate => 3-Methyl-2-oxobutanoic acid. (R)-2,3-Dihydroxy-3-methylbutanoate <=> 3-Methyl-2-oxobutanoic acid + H2O (R04441, EC 4.2.1.9). Catalysed by dihydroxy-acid dehydratase: ilvD (N4T19_22650).
5) 3-Methyl-2-oxobutanoic acid => L-Valine. L-Valine + 2-Oxoglutarate <=> 3-Methyl-2-oxobutanoic acid + L-Glutamate (R01214, EC 2.6.1.42). Catalysed by branched-chain amino acid aminotransferase: N4T19_15740.
6) New starting compound: 2-Oxobutanoate => (S)-2-Aceto-2-hydroxybutanoate. Pyruvate + 2-Oxobutanoate <=> (S)-2-Aceto-2-hydroxybutanoate + CO2 (R08648, EC 2.2.1.6). Catalysed by acetolactate synthase I/II/III large subunit: N4T19_00810; acetolactate synthase I/III small subunit: ilvN.
7) (S)-2-Aceto-2-hydroxybutanoate <=> (R)-3-Hydroxy-3-methyl-2-oxopentanoate (R05069, EC 1.1.1.86). Catalysed by ketol-acid reductoisomerase: ilvC.
8) (R)-3-Hydroxy-3-methyl-2-oxopentanoate <=> (R)-2,3-Dihydroxy-3-methylpentanoate. (R)-2,3-Dihydroxy-3-methylpentanoate + NADP+ <=> (R)-3-Hydroxy-3-methyl-2-oxopentanoate + NADPH + H+ (R05068, EC 1.1.1.86). Catalysed by ketol-acid reductoisomerase: ilvC.
9) (R)-2,3-Dihydroxy-3-methylpentanoate => (S)-3-Methyl-2-oxopentanoic acid. (R)-2,3-Dihydroxy-3-methylpentanoate <=> (S)-3-Methyl-2-oxopentanoic acid + H2O (R05070, EC 4.2.1.9). Catalysed by dihydroxy-acid dehydratase: ilvD.
10) (S)-3-Methyl-2-oxopentanoic acid => L-Isoleucine. L-Isoleucine + 2-Oxoglutarate <=> (S)-3-Methyl-2-oxopentanoic acid + L-Glutamate (R02199, EC 2.6.1.42). Catalysed by branched-chain amino acid aminotransferase: N4T19_15740.

## Leucine biosynthesis, 2-oxoisovalerate => 2-oxoisocaproate (module M00432, complete in this genome)
1) 3-Methyl-2-oxobutanoic acid + Acetyl-CoA => alpha-Isopropylmalate. Reaction R01213.
2) alpha-Isopropylmalate <=> (2R,3S)-3-Isopropylmalate. alpha-Isopropylmalate <=> 2-Isopropylmaleate + H2O (R03968, EC 4.2.1.33). Catalysed by 3-isopropylmalate/(R)-2-methylmalate dehydratase large subunit: leuC (N4T19_09170), leuC (N4T19_21810); 3-isopropylmalate/(R)-2-methylmalate dehydratase small subunit: leuD (N4T19_09175), leuD (N4T19_21800). Then: (2R,3S)-3-Isopropylmalate <=> 2-Isopropylmaleate + H2O (R04001, EC 4.2.1.33). Catalysed by 3-isopropylmalate/(R)-2-methylmalate dehydratase large subunit: leuC; 3-isopropylmalate/(R)-2-methylmalate dehydratase small subunit: leuD.
3) (2R,3S)-3-Isopropylmalate => 4-Methyl-2-oxopentanoate. (2R,3S)-3-Isopropylmalate + NAD+ <=> (2S)-2-Isopropyl-3-oxosuccinate + NADH + H+ (R04426, EC 1.1.1.85). Catalysed by 3-isopropylmalate dehydrogenase: leuB (N4T19_21795). Then: 4-Methyl-2-oxopentanoate + CO2 <=> (2S)-2-Isopropyl-3-oxosuccinate (R01652). Non-enzymatic.

## Isoleucine biosynthesis, pyruvate => 2-oxobutanoate (module M00535, partly present)
1) Pyruvate => (R)-2-Methylmalate. Reaction R07399.
2) (R)-2-Methylmalate => 2-Methylmaleate. (R)-2-Methylmalate <=> 2-Methylmaleate + H2O (R03896, EC 4.2.1.35). Catalysed by 3-isopropylmalate/(R)-2-methylmalate dehydratase large subunit: leuC; 3-isopropylmalate/(R)-2-methylmalate dehydratase small subunit: leuD.
3) 2-Methylmaleate => D-erythro-3-Methylmalate. 2-Methylmaleate + H2O <=> D-erythro-3-Methylmalate (R03898, EC 4.2.1.35). Catalysed by 3-isopropylmalate/(R)-2-methylmalate dehydratase large subunit: leuC; 3-isopropylmalate/(R)-2-methylmalate dehydratase small subunit: leuD.
4) D-erythro-3-Methylmalate => 2-Oxobutanoate. 2-Oxobutanoate + CO2 + NADH + H+ <=> D-erythro-3-Methylmalate + NAD+ (R00994, EC 1.1.1.85). Catalysed by 3-isopropylmalate dehydrogenase: leuB.

## Further reactions
L-Threonine => 2-Oxobutanoate. L-Threonine <=> 2-Oxobutanoate + Ammonia (R00996, EC 4.3.1.19). Catalysed by L-serine/L-threonine ammonia-lyase: N4T19_07390.
3-Methyl-2-oxobutanoic acid <=> L-Valine. L-Valine + Pyruvate <=> 3-Methyl-2-oxobutanoic acid + L-Alanine (R01215, EC 2.6.1.66). Catalysed by alanine-synthesizing transaminase: N4T19_21900.
L-Leucine <=> 4-Methyl-2-oxopentanoate. L-Leucine + 2-Oxoglutarate <=> 4-Methyl-2-oxopentanoate + L-Glutamate (R01090, EC 2.6.1.42). Catalysed by branched-chain amino acid aminotransferase: N4T19_15740.

## Modules complete in this genome
Valine/isoleucine biosynthesis, pyruvate => valine / 2-oxobutanoate => isoleucine (M00019)
Isoleucine biosynthesis, threonine => 2-oxobutanoate => isoleucine (M00570)
Leucine biosynthesis, 2-oxoisovalerate => 2-oxoisocaproate (M00432)
